Organism: Methylophilales bacterium HTCC2181. Proteins placed by automatic annotation (unreviewed entries).

Other members. Genes: MB2181_03095 (A0P666)

Pathway: lipooligosaccharide biosynthesis (bacterial outer membrane biogenesis) in Methylophilales bacterium HTCC2181.
